# Nicotinate and nicotinamide metabolism - Actinomyces sp. Chiba101
KEGG pathway actc00760
Organism: Actinomyces sp. Chiba101 (Prokaryotes > Bacteria > Actinomycetota > Actinomyces)
Derived from the reference map by orthology, which does not show that the pathway is active here.
Class: Metabolism > Metabolism of cofactors and vitamins

## Reactions
- Nicotinate D-ribonucleotide <=> Deamino-NAD+. ATP + Nicotinate D-ribonucleotide <=> Diphosphate + Deamino-NAD+ (R03005, EC 2.7.7.18). Catalysed by nicotinate-nucleotide adenylyltransferase: CHIBA101_1530.
- Deamino-NAD+ => NAD+. ATP + Deamino-NAD+ + L-Glutamine + H2O <=> AMP + Diphosphate + NAD+ + L-Glutamate (R00257, EC 6.3.5.1). Catalysed by NAD+ synthase (glutamine-hydrolysing): CHIBA101_2252.
- Nicotinate D-ribonucleotide <=> Nicotinate. Nicotinate D-ribonucleotide + Diphosphate + ADP + Orthophosphate <=> Nicotinate + 5-Phospho-alpha-D-ribose 1-diphosphate + ATP + H2O + H+ (R01724, EC 6.3.4.21). Catalysed by nicotinate phosphoribosyltransferase: CHIBA101_1657.
- Nicotinate D-ribonucleoside <=> Nicotinate. Nicotinate D-ribonucleoside + Orthophosphate <=> Nicotinate + alpha-D-Ribose 1-phosphate + H+ (R02295, EC 2.4.2.1). Catalysed by purine-nucleoside phosphorylase: CHIBA101_2275.
- Deamino-NAD+ => Nicotinate D-ribonucleotide. Deamino-NAD+ + H2O <=> AMP + Nicotinate D-ribonucleotide (R03004, EC 3.6.1.22). Catalysed by NAD+ diphosphatase: CHIBA101_0844.
- Nicotinamide => Nicotinate. Nicotinamide + H2O <=> Nicotinate + Ammonia (R01268, EC 3.5.1.19). Catalysed by nicotinamidase/pyrazinamidase: CHIBA101_1276.
- NAD+ => Nicotinamide D-ribonucleotide. NAD+ + H2O <=> AMP + Nicotinamide D-ribonucleotide (R00103, EC 3.6.1.22). Catalysed by NAD+ diphosphatase: CHIBA101_0844.
- Nicotinamide D-ribonucleotide <=> NAD+. ATP + Nicotinamide D-ribonucleotide <=> Diphosphate + NAD+ (R00137, EC 2.7.7.18). Catalysed by nicotinate-nucleotide adenylyltransferase: CHIBA101_1530.
- NAD+ => NADP+. ATP + NAD+ <=> ADP + NADP+ (R00104, EC 2.7.1.23). Catalysed by NAD+ kinase: CHIBA101_1473.
- NAD+ <=> NADP+. NADPH + NAD+ + H+ <=> NADP+ + NADH + H+ (R13176, EC 7.1.1.1). Catalysed by proton-translocating NAD(P)+ transhydrogenase subunit alpha: CHIBA101_0632; proton-translocating NAD(P)+ transhydrogenase subunit beta: CHIBA101_0631.
- Nicotinamide D-ribonucleotide => Nicotinate D-ribonucleotide. Nicotinamide D-ribonucleotide + H2O <=> Nicotinate D-ribonucleotide + Ammonia (R02322, EC 3.5.1.42). Catalysed by nicotinamide-nucleotide amidase: CHIBA101_1605.
- Nicotinamide-beta-riboside <=> Nicotinamide. Nicotinamide-beta-riboside + Orthophosphate <=> Nicotinamide + alpha-D-Ribose 1-phosphate (R02294, EC 2.4.2.1). Catalysed by purine-nucleoside phosphorylase: CHIBA101_2275.
